MapMan bin: Coenzyme metabolism > iron-sulfur cluster assembly machinery > mitochondrial ISC system > assembly phase > cysteine desulfurase (NFS1)
Species: Avicennia marina
Database: MapMan bin assignment (PLAZA 5.0)
Identifier: 7.11.2.1.1
Parent bin: Coenzyme metabolism > iron-sulfur cluster assembly machinery > mitochondrial ISC system > assembly phase

Genes assigned to this bin (1):
- MSTRG.23646
